A KEGG organism pathway
Organism: Clostridium perfringens ATCC 13124 (Prokaryotes > Bacteria > Clostridia > Clostridium)
Derived from the reference map by orthology, which does not show that the pathway is active here.

Genes
* secY (CPF_2694): preprotein translocase, SecY subunit [K03076]
* secE (CPF_2728): preprotein translocase, SecE subunit [K03073]
* secG (CPF_1503): preprotein translocase, SecG subunit [K03075]
* secD (CPF_2197): protein-export membrane protein SecD [K03072]
* secF (CPF_2196): protein-export membrane protein SecF [K03074]
* CPF_0405: preprotein translocase, YajC subunit [K03210]
* yajC (CPF_2200): preprotein translocase, YajC subunit [K03210]
* CPF_2964: putative preprotein translocase subunit [K03210]
* oxaA (CPF_2994): membrane protein OxaA [K03217]
* secA (CPF_2429): preprotein translocase, SecA subunit [K03070; EC 7.4.2.8]
* ffh (CPF_1967): signal recognition particle protein [K03106; EC 3.6.5.4]
* ftsY (CPF_1969): signal recognition particle-docking protein FtsY [K03110]
* CPF_0312: signal peptidase I [K03100; EC 3.4.21.89]
* lepB (CPF_0432): signal peptidase I [K03100; EC 3.4.21.89]
* CPF_0578: signal peptidase I [K03100; EC 3.4.21.89]
* CPF_1804: signal peptidase I [K03100; EC 3.4.21.89]
* sipW (CPF_0493): signal peptidase I [K13280; EC 3.4.21.89]
* CPF_2579: signal peptidase I [K13280; EC 3.4.21.89]

Name of this pathway: Protein export - Clostridium perfringens ATCC 13124
KEGG pathway cpf03060
Class: Genetic Information Processing > Folding, sorting and degradation

The protein export is the active transport of proteins from the cytoplasm to the exterior of the cell, or to the periplasmic compartment in Gram-negative bacteria. The sec dependent pathway is the general protein export system that transports newly synthesized proteins into or across the cell membrane. The translocation channel is formed from a conserved trimeric membrane protein complex, called the Sec61/SecY complex. The twin-arginine translocation (Tat) pathway is another protein transport system that transports folded proteins in bacteria, archaea, and chloroplasts. Many Tat systems comprise three functionally different membrane proteins, TatA, TatB, and TatC, but TatA and TatE seem to have overlapping functions, with TatA having by far the more important role.
